Organism: Meira miltonrushii. Proteins placed by automatic annotation (unreviewed entries).

Other members. Genes: FA14DRAFT_122423 (A0A316VGV2), FA14DRAFT_159419 (A0A316VJR8)

Pathway: protein neddylation (protein modification) in Meira miltonrushii.
